# C5-Branched dibasic acid metabolism - Rhodocaloribacter litoris
KEGG pathway rlo00660
Organism: Rhodocaloribacter litoris (Prokaryotes > Bacteria > Rhodothermota > Rhodocaloribacter)
Genes are placed on KEGG's reference pathway by orthology. The organism may not use every step.
Only part of this genome's gene assignments is listed here.
Class: Metabolism > Carbohydrate metabolism

Isoleucine biosynthesis, pyruvate => 2-oxobutanoate (module M00535, partly present)
1. Pyruvate => (R)-2-Methylmalate. Reaction R07399.
2. (R)-2-Methylmalate <=> 2-Methylmaleate. (R)-2-Methylmalate <=> 2-Methylmaleate + H2O (R03896, EC 4.2.1.35). Catalysed by 3-isopropylmalate/(R)-2-methylmalate dehydratase large subunit: GQ464_012030; 3-isopropylmalate/(R)-2-methylmalate dehydratase small subunit: GQ464_012035.
3. 2-Methylmaleate <=> D-erythro-3-Methylmalate. 2-Methylmaleate + H2O <=> D-erythro-3-Methylmalate (R03898, EC 4.2.1.35). Catalysed by 3-isopropylmalate/(R)-2-methylmalate dehydratase large subunit: GQ464_012030; 3-isopropylmalate/(R)-2-methylmalate dehydratase small subunit: GQ464_012035.
4. D-erythro-3-Methylmalate <=> 2-Oxobutanoate. 2-Oxobutanoate + CO2 + NADH + H+ <=> D-erythro-3-Methylmalate + NAD+ (R00994, EC 1.1.1.85). Catalysed by 3-isopropylmalate dehydrogenase: leuB (GQ464_012020).

Further reactions
  Pyruvate => (S)-2-Acetolactate. (S)-2-Acetolactate + CO2 <=> 2 Pyruvate (R00226, EC 2.2.1.6). Catalysed by acetolactate synthase I/II/III large subunit: ilvB (GQ464_012005), GQ464_012075; acetolactate synthase I/III small subunit: ilvN (GQ464_012010).
  Itaconate <=> Itaconyl-CoA. ATP + Itaconate + CoA <=> ADP + Orthophosphate + Itaconyl-CoA (R02404, EC 6.2.1.5). Catalysed by succinyl-CoA synthetase alpha subunit: sucD (GQ464_007590); succinyl-CoA synthetase beta subunit: sucC (GQ464_001675).
